Organism: Desulfamplus magnetovallimortis. Proteins placed by automatic annotation (unreviewed entries).

Sub-pathway: CMP-3-deoxy-D-manno-octulosonate from 3-deoxy-D-manno-octulosonate and CTP
Step 1 of 1: 3-deoxy-manno-octulosonate cytidylyltransferase (EC 2.7.7.38). Genes: kdsB (MTBBW1_60060, A0A1W1HI92)
  3-deoxy-alpha-D-manno-oct-2-ulosonate + CTP = CMP-3-deoxy-beta-D-manno-octulosonate + diphosphate [RHEA:23448]

Pathway: CMP-3-deoxy-D-manno-octulosonate biosynthesis (nucleotide-sugar biosynthesis) in Desulfamplus magnetovallimortis.
